A KEGG organism pathway
Organism: Methanococcoides methylutens (Prokaryotes > Archaea > Methanobacteriota > Methanococcoides)
Projected from a reference pathway through KEGG orthologs, so not all of it need apply to this organism.

Reactions
  L-Glutamate => L-Glutamyl 5-phosphate. ATP + L-Glutamate <=> ADP + L-Glutamyl 5-phosphate (R00239, EC 2.7.2.11). Catalysed by glutamate 5-kinase: MCMEM_0557.
  L-Glutamyl 5-phosphate => L-Glutamate 5-semialdehyde. L-Glutamate 5-semialdehyde + Orthophosphate + NADP+ <=> L-Glutamyl 5-phosphate + NADPH + H+ (R03313, EC 1.2.1.41). Catalysed by glutamate-5-semialdehyde dehydrogenase: MCMEM_0558.

This pathway is Carbapenem biosynthesis - Methanococcoides methylutens.
KEGG pathway mmet00332
Class: Metabolism > Biosynthesis of other secondary metabolites

Carbapenems are broad-spectrum beta-lactam antibiotics, which are often considered as the antibiotics of last resort. A naturally occurring carbapenem, thienamycin, was first discovered in Streptomyces cattleya. This diagram shows how a simple carbapenem, carbapenem-3-carboxylate, is synthesized from malonyl-CoA and pyrroline-5-carboxylate. For structurally complex carbapenems, such as thienamycin, olivanic acid, epi-thienamycin and carbapenems of the OA-6129 group, uncertainty remains about the mechanism and timing for the inversion of the C-5 carbapenam bridgehead, the desaturation of the C-2/C-3 bond and the attachment of the C-2 and C-6 side chains.
